Hexose metabolism in Granulicatella balaenopterae

Class: Carbohydrate metabolism. Proteins placed by automatic annotation (unreviewed entries).

Member: aldose 1-epimerase (EC 5.1.3.3). Genes: SAMN05421767_10952 (A0A1H9JMC1)
  alpha-D-glucose = beta-D-glucose [RHEA:10264]
